D-ribose degradation in Streptomyces bungoensis

Class: Carbohydrate metabolism. Proteins placed by automatic annotation (unreviewed entries).

Sub-pathway: D-ribose 5-phosphate from beta-D-ribopyranose
Step 1 of 2: D-ribose pyranase (EC 5.4.99.62). Genes: rbsD (AQJ66_19360, A0A101T095)
  beta-D-ribopyranose = beta-D-ribofuranose [RHEA:25432]
Step 2 of 2: ribokinase (EC 2.7.1.15). Genes: rbsK (AQJ66_19355, A0A101T093), rbsK (AQJ66_10675, A0A101T5Y5)
  D-ribose + ATP = D-ribose 5-phosphate + ADP + H(+) [RHEA:13697]
